A KEGG organism pathway
Organism: Parachlamydia acanthamoebae (Prokaryotes > Bacteria > Chlamydiota > Parachlamydia)
Genes are placed on KEGG's reference pathway by orthology. The organism may not use every step.

Genes:
  nth (PUV_25910): endonuclease III [K10773; EC 3.2.2.-, 4.2.99.18]
  ung (PUV_00380): uracil-DNA glycosylase [K03648; EC 3.2.2.27]
  yfhQ (PUV_25420): putative A/G-specific adenine glycosylase YfhQ [K03575; EC 3.2.2.31]
  PUV_09280: putative 3-methyladenine DNA glycosylase [K03652; EC 3.2.2.21]
  mutM (PUV_10050): formamidopyrimidine-DNA glycosylase [K10563; EC 3.2.2.23, 4.2.99.18]
  ada (PUV_16740): putative regulatory protein ada [K13529; EC 3.2.2.21]
  PUV_03410: putative uncharacterized protein [K01246; EC 3.2.2.20]
  exoA (PUV_15210): exodeoxyribonuclease [K01142; EC 3.1.11.2]
  nfo (PUV_11410): putative endonuclease 4 [K01151; EC 3.1.21.2]
  polA (PUV_06670): DNA polymerase I [K02335; EC 2.7.7.7]
  recJ (PUV_03290): single-stranded-DNA-specific exonuclease recJ [K07462; EC 3.1.-.-]
  ligA (PUV_14710): DNA ligase [K01972; EC 6.5.1.2]

Name of this pathway: Base excision repair - Parachlamydia acanthamoebae
KEGG pathway puv03410
Class: Genetic Information Processing > Replication and repair

Base excision repair (BER) is the predominant DNA damage repair pathway for the processing of small base lesions, derived from oxidation and alkylation damages. BER is normally defined as DNA repair initiated by lesion-specific DNA glycosylases and completed by either of the two sub-pathways: short-patch BER where only one nucleotide is replaced and long-patch BER where 2-13 nucleotides are replaced. Each sub-pathway of BER relies on the formation of protein complexes that assemble at the site of the DNA lesion and facilitate repair in a coordinated fashion. This process of complex formation appears to provide an increase in specificity and efficiency to the BER pathway, thereby facilitating the maintenance of genome integrity by preventing the accumulation of highly toxic repair intermediates.
